A KEGG organism pathway
Organism: Marinovum algicola (Prokaryotes > Bacteria > Alphaproteobacteria > Marinovum)
Genes are placed on KEGG's reference pathway by orthology. The organism may not use every step.

## Reaction sequence 1
(1) 3-Phospho-D-glycerate => 3-Phosphonooxypyruvate. 3-Phospho-D-glycerate + NAD+ <=> 3-Phosphonooxypyruvate + NADH + H+ (R01513, EC 1.1.1.95). Catalysed by D-3-phosphoglycerate dehydrogenase / 2-oxoglutarate reductase: MALG_01288, MALG_02091, MALG_04009, MALG_04925, MALG_00113.
(2) 3-Phosphonooxypyruvate => O-Phospho-L-serine. O-Phospho-L-serine + 2-Oxoglutarate <=> 3-Phosphonooxypyruvate + L-Glutamate (R04173, EC 2.6.1.52). Catalysed by phosphoserine aminotransferase: MALG_00115.
(3) O-Phospho-L-serine => L-Serine. O-Phospho-L-serine + H2O <=> L-Serine + Orthophosphate (R00582, EC 3.1.3.3). Catalysed by phosphoserine phosphatase: MALG_00118.

## Reaction sequence 2 (genes listed for only part of it)
(1) Glycine => L-Serine. 5,10-Methylenetetrahydrofolate + Glycine + H2O <=> Tetrahydrofolate + L-Serine (R00945, EC 2.1.2.1). Catalysed by glycine hydroxymethyltransferase: MALG_00677, MALG_02732.
(2) L-Serine => Hydroxypyruvate. L-Serine + Glyoxylate <=> Hydroxypyruvate + Glycine (R00588, EC 2.6.1.45). Catalysed by alanine-glyoxylate transaminase / serine-glyoxylate transaminase / serine-pyruvate transaminase: MALG_04361, MALG_04106, MALG_02902.
(3) Hydroxypyruvate => D-Glycerate. Reaction R01388. No gene is listed for this step.
(4) D-Glycerate => 2-Phospho-D-glycerate. D-Glycerate + ATP <=> 2-Phospho-D-glycerate + ADP (R08572, EC 2.7.1.165). Catalysed by glycerate 2-kinase: MALG_03564.
(5) 2-Phospho-D-glycerate <=> Phosphoenolpyruvate. 2-Phospho-D-glycerate <=> Phosphoenolpyruvate + H2O (R00658, EC 4.2.1.11). Catalysed by enolase 1/2/3: MALG_02070.
(6) Phosphoenolpyruvate => Oxaloacetate. Reaction R00345. No gene is listed for this step.
(7) Oxaloacetate => (S)-Malate. (S)-Malate + NAD+ <=> Oxaloacetate + NADH + H+ (R00342, EC 1.1.1.37). Catalysed by malate dehydrogenase: MALG_02748.
(8) (S)-Malate => L-Malyl-CoA. Reaction R01256. No gene is listed for this step.
(9) L-Malyl-CoA => Glyoxylate. L-Malyl-CoA <=> Acetyl-CoA + Glyoxylate (R00473, EC 4.1.3.24). Catalysed by malyl-CoA/(S)-citramalyl-CoA lyase: MALG_03008.
(10) Glyoxylate => Glycine. Reaction R00588 (MALG_04361, MALG_04106, MALG_02902), as in step 2 of reaction sequence 2.

## Reaction sequence 3 (genes listed for only part of it)
(1) Formaldehyde => Glycerone. Reaction R01440. No gene is listed for this step.
(2) Glycerone => Glycerone phosphate. Reaction R01011. No gene is listed for this step.
(3) Glycerone phosphate <=> D-Fructose 1,6-bisphosphate. D-Fructose 1,6-bisphosphate <=> Glycerone phosphate + D-Glyceraldehyde 3-phosphate (R01068, EC 4.1.2.13). Catalysed by fructose-bisphosphate aldolase, class I: MALG_02083; fructose-bisphosphate aldolase, class II: MALG_04896.
(4) D-Fructose 1,6-bisphosphate => D-Fructose 6-phosphate. D-Fructose 1,6-bisphosphate + H2O <=> D-Fructose 6-phosphate + Orthophosphate (R00762, EC 3.1.3.11). Catalysed by fructose-1,6-bisphosphatase I: MALG_04737; fructose-1,6-bisphosphatase II / sedoheptulose-1,7-bisphosphatase: MALG_00987.

## Further reactions
- Acetyl phosphate <=> Acetyl-CoA. Acetyl-CoA + Orthophosphate <=> CoA + Acetyl phosphate (R00230, EC 2.3.1.8). Catalysed by phosphate acetyltransferase: MALG_04153, MALG_03296, MALG_04852.
- Acetate <=> Acetyl-CoA. ATP + Acetate + CoA <=> AMP + Diphosphate + Acetyl-CoA (R00235, EC 6.2.1.1). Catalysed by acetyl-CoA synthetase: MALG_03744, MALG_04867, MALG_02537.
- (2R)-3-Sulfolactate => 3-Sulfopyruvate. (2R)-3-Sulfolactate + NAD+ <=> 3-Sulfopyruvate + NADH + H+ (R07136, EC 1.1.1.37). Catalysed by malate dehydrogenase: MALG_02748.
- Trimethylamine => 2-(Methylthio)ethanesulfonate. Trimethylamine + Coenzyme M <=> 2-(Methylthio)ethanesulfonate + Dimethylamine (R09124, EC 2.1.1.250). Catalysed by trimethylamine---corrinoid protein Co-methyltransferase: MALG_01425, MALG_01571, MALG_04817, MALG_02066, MALG_01147.
- D-Fructose 6-phosphate => D-Fructose 1,6-bisphosphate. ATP + D-Fructose 6-phosphate <=> ADP + D-Fructose 1,6-bisphosphate (R00756, EC 2.7.1.11). Catalysed by 6-phosphofructokinase 2: MALG_00578.
- L-Serine => 5,10-Methylenetetrahydromethanopterin. L-Serine + 5,6,7,8-Tetrahydromethanopterin <=> 5,10-Methylenetetrahydromethanopterin + Glycine + H2O (R09099, EC 2.1.2.1). Catalysed by glycine hydroxymethyltransferase: MALG_00677, MALG_02732.
- 2-Phospho-D-glycerate <=> 3-Phospho-D-glycerate (R01518, EC 5.4.2.11, 5.4.2.12). Catalysed by 2,3-bisphosphoglycerate-independent phosphoglycerate mutase: MALG_03321; 2,3-bisphosphoglycerate-dependent phosphoglycerate mutase: MALG_00938.
- Formate => CO2. Formate + NAD+ <=> H+ + CO2 + NADH (R00519, EC 1.17.1.9). Catalysed by formate dehydrogenase major subunit: MALG_04756, MALG_00107; formate dehydrogenase iron-sulfur subunit: MALG_04755; formate dehydrogenase subunit gamma: MALG_04754; formate dehydrogenase beta subunit: MALG_01036.
- S-(Hydroxymethyl)glutathione => S-Formylglutathione. S-(Hydroxymethyl)glutathione + NAD+ <=> S-Formylglutathione + NADH + H+ (R06983, EC 1.1.1.284). Catalysed by S-(hydroxymethyl)glutathione dehydrogenase / alcohol dehydrogenase: MALG_01134.
- S-Formylglutathione => Formate. S-Formylglutathione + H2O <=> Formate + Glutathione (R00527, EC 3.1.2.12). Catalysed by S-formylglutathione hydrolase: MALG_00358.
- Methylamine => N-Methyl-L-glutamate. Methylamine + L-Glutamate <=> Ammonia + N-Methyl-L-glutamate (R01586, EC 2.1.1.21). Catalysed by methylamine---glutamate N-methyltransferase subunit A: MALG_00926; methylamine---glutamate N-methyltransferase subunit B: MALG_00925; methylamine---glutamate N-methyltransferase subunit C: MALG_00924.
- N-Methyl-L-glutamate => Formaldehyde. N-Methyl-L-glutamate + Acceptor + H2O <=> L-Glutamate + Formaldehyde + Reduced acceptor (R00609, EC 1.5.99.5). Catalysed by methylglutamate dehydrogenase subunit A: MALG_00932; methylglutamate dehydrogenase subunit B: MALG_00931; methylglutamate dehydrogenase subunit C: MALG_00930; methylglutamate dehydrogenase subunit D: MALG_00929.

The pathway described above: Methane metabolism - Marinovum algicola
KEGG pathway malg00680
Class: Metabolism > Energy metabolism

## Modules complete in this genome
- Serine biosynthesis, glycerate-3P => serine (M00020)
